Protein lipoylation via endogenous pathway in Gluconacetobacter takamatsuzukensis

Class: Protein modification. Proteins placed by automatic annotation (unreviewed entries).

Sub-pathway: protein N(6)-(lipoyl)lysine from octanoyl-[acyl-carrier-protein]
Step 1 of 2: lipoyl(octanoyl) transferase (EC 2.3.1.181). Genes: lipB (HLH27_04865, A0A7W4KCI8)
  octanoyl-[ACP] + L-lysyl-[protein] = N(6)-octanoyl-L-lysyl-[protein] + holo-[ACP] + H(+) [RHEA:17665]
Step 2 of 2: lipoyl synthase (EC 2.8.1.8). Genes: lipA (HLH27_04630, A0A7W4KCA1)
  [[Fe-S] cluster scaffold protein carrying a second [4Fe-4S](2+) cluster] + N(6)-octanoyl-L-lysyl-[protein] + 2 oxidized [2Fe-2S]-[ferredoxin] + 2 S-adenosyl-L-methionine + 4 H(+) = [[Fe-S] cluster scaffold protein] + N(6)-[(R)-dihydrolipoyl]-L-lysyl-[protein] + 4 Fe(3+) + 2 hydrogen sulfide + 2 5'-deoxyadenosine + 2 L-methionine + 2 reduced [2Fe-2S]-[ferredoxin] [RHEA:16585]
